Peptidoglycan biosynthesis - Roseobacter litoralis
KEGG pathway rli00550
Organism: Roseobacter litoralis (Prokaryotes > Bacteria > Alphaproteobacteria > Roseobacter)
Derived from the reference map by orthology, which does not show that the pathway is active here.
Class: Metabolism > Glycan biosynthesis and metabolism

Peptidoglycan is a macromolecule made of long aminosugar strands cross-linked by short peptides. It forms the cell wall in bacteria surrounding the cytoplasmic membrane. The glycan strands are typically comprised of repeating N-acetylglucosamine (GlcNAc) and N-acetylmuramic acid (MurNAc) disaccharides. Each MurNAc is linked to a peptide of three to five amino acid residues. Disaccharide subunits are first assembled on the cytoplasmic side of the bacterial membrane on a polyisoprenoid anchor (lipid I and II). Polymerization of disaccharide subunits by transglycosylases and cross-linking of glycan strands by transpeptidases occur on the other side of the membrane. Bacterial cell wall biosynthesis inhibitors form a major class of antibiotics.

Reactions:
  UDP-N-acetyl-alpha-D-glucosamine => UDP-N-acetyl-3-(1-carboxyvinyl)-D-glucosamine. Phosphoenolpyruvate + UDP-N-acetyl-alpha-D-glucosamine <=> UDP-N-acetyl-3-(1-carboxyvinyl)-D-glucosamine + Orthophosphate (R00660, EC 2.5.1.7). Catalysed by UDP-N-acetylglucosamine 1-carboxyvinyltransferase: murA (RLO149_c002680).
  UDP-N-acetyl-3-(1-carboxyvinyl)-D-glucosamine => UDP-N-acetylmuramate. UDP-N-acetylmuramate + NAD+ <=> UDP-N-acetyl-3-(1-carboxyvinyl)-D-glucosamine + NADH + H+ (R03191, EC 1.3.1.98). Catalysed by UDP-N-acetylmuramate dehydrogenase: murB (RLO149_c025680).
  UDP-N-acetylmuramate => UDP-N-acetylmuramoyl-L-alanine. ATP + UDP-N-acetylmuramate + L-Alanine <=> ADP + Orthophosphate + UDP-N-acetylmuramoyl-L-alanine (R03193, EC 6.3.2.8). Catalysed by UDP-N-acetylmuramate--alanine ligase: murC (RLO149_c025700).
  UDP-N-acetylmuramoyl-L-alanine => UDP-N-acetylmuramoyl-L-alanyl-D-glutamate. ATP + UDP-N-acetylmuramoyl-L-alanine + D-Glutamate <=> ADP + Orthophosphate + UDP-N-acetylmuramoyl-L-alanyl-D-glutamate (R02783, EC 6.3.2.9). Catalysed by UDP-N-acetylmuramoylalanine--D-glutamate ligase: murD (RLO149_c025740).
  UDP-N-acetylmuramoyl-L-alanyl-gamma-D-glutamyl-L-lysine + D-Alanyl-D-alanine => UDPMurNAc(oyl-L-Ala-D-gamma-Glu-L-Lys-D-Ala-D-Ala). ATP + UDP-N-acetylmuramoyl-L-alanyl-gamma-D-glutamyl-L-lysine + D-Alanyl-D-alanine <=> ADP + Orthophosphate + UDPMurNAc(oyl-L-Ala-D-gamma-Glu-L-Lys-D-Ala-D-Ala) (R04573, EC 6.3.2.10). Catalysed by UDP-N-acetylmuramoyl-tripeptide--D-alanyl-D-alanine ligase: RLO149_c025760.
  UDPMurNAc(oyl-L-Ala-D-gamma-Glu-L-Lys-D-Ala-D-Ala) + di-trans,poly-cis-Undecaprenyl phosphate => MurAc(oyl-L-Ala-D-gamma-Glu-L-Lys-D-Ala-D-Ala)-diphospho-undecaprenol. UDPMurNAc(oyl-L-Ala-D-gamma-Glu-L-Lys-D-Ala-D-Ala) + di-trans,poly-cis-Undecaprenyl phosphate <=> UMP + MurAc(oyl-L-Ala-D-gamma-Glu-L-Lys-D-Ala-D-Ala)-diphospho-undecaprenol (R05629, EC 2.7.8.13). Catalysed by phospho-N-acetylmuramoyl-pentapeptide-transferase: mraY (RLO149_c025750).
  MurAc(oyl-L-Ala-D-gamma-Glu-L-Lys-D-Ala-D-Ala)-diphospho-undecaprenol => Undecaprenyl-diphospho-N-acetylmuramoyl-(N-acetylglucosamine)-L-alanyl-gamma-D-glutamyl-L-lysyl-D-alanyl-D-alanine. MurAc(oyl-L-Ala-D-gamma-Glu-L-Lys-D-Ala-D-Ala)-diphospho-undecaprenol + UDP-N-acetyl-alpha-D-glucosamine <=> Undecaprenyl-diphospho-N-acetylmuramoyl-(N-acetylglucosamine)-L-alanyl-gamma-D-glutamyl-L-lysyl-D-alanyl-D-alanine + UDP (R05662, EC 2.4.1.227). Catalysed by UDP-N-acetylglucosamine--N-acetylmuramyl-(pentapeptide) pyrophosphoryl-undecaprenol N-acetylglucosamine transferase: murG (RLO149_c025710).
  UDP-N-acetylmuramoyl-L-alanyl-D-glutamate => UDP-N-acetylmuramoyl-L-alanyl-gamma-D-glutamyl-meso-2,6-diaminopimelate. ATP + UDP-N-acetylmuramoyl-L-alanyl-D-glutamate + meso-2,6-Diaminoheptanedioate <=> ADP + Orthophosphate + UDP-N-acetylmuramoyl-L-alanyl-gamma-D-glutamyl-meso-2,6-diaminopimelate (R02788, EC 6.3.2.13). Catalysed by UDP-N-acetylmuramoyl-L-alanyl-D-glutamate--2,6-diaminopimelate ligase: murE (RLO149_c025770).
  UDP-N-acetylmuramoyl-L-alanyl-gamma-D-glutamyl-meso-2,6-diaminopimelate + D-Alanyl-D-alanine => UDP-N-acetylmuramoyl-L-alanyl-D-glutamyl-6-carboxy-L-lysyl-D-alanyl-D-alanine. ATP + UDP-N-acetylmuramoyl-L-alanyl-gamma-D-glutamyl-meso-2,6-diaminopimelate + D-Alanyl-D-alanine <=> ADP + Orthophosphate + UDP-N-acetylmuramoyl-L-alanyl-D-glutamyl-6-carboxy-L-lysyl-D-alanyl-D-alanine (R04617, EC 6.3.2.10). Catalysed by UDP-N-acetylmuramoyl-tripeptide--D-alanyl-D-alanine ligase: RLO149_c025760.
  UDP-N-acetylmuramoyl-L-alanyl-D-glutamyl-6-carboxy-L-lysyl-D-alanyl-D-alanine + di-trans,poly-cis-Undecaprenyl phosphate => Undecaprenyl-diphospho-N-acetylmuramoyl-L-alanyl-D-glutamyl-meso-2,6-diaminopimeloyl-D-alanyl-D-alanine. UDP-N-acetylmuramoyl-L-alanyl-D-glutamyl-6-carboxy-L-lysyl-D-alanyl-D-alanine + di-trans,poly-cis-Undecaprenyl phosphate <=> UMP + Undecaprenyl-diphospho-N-acetylmuramoyl-L-alanyl-D-glutamyl-meso-2,6-diaminopimeloyl-D-alanyl-D-alanine (R05630, EC 2.7.8.13). Catalysed by phospho-N-acetylmuramoyl-pentapeptide-transferase: mraY.
  Undecaprenyl-diphospho-N-acetylmuramoyl-L-alanyl-D-glutamyl-meso-2,6-diaminopimeloyl-D-alanyl-D-alanine => Undecaprenyl-diphospho-N-acetylmuramoyl-(N-acetylglucosamine)-L-alanyl-D-glutamyl-meso-2,6-diaminopimeloyl-D-alanyl-D-alanine. Undecaprenyl-diphospho-N-acetylmuramoyl-L-alanyl-D-glutamyl-meso-2,6-diaminopimeloyl-D-alanyl-D-alanine + UDP-N-acetyl-alpha-D-glucosamine <=> Undecaprenyl-diphospho-N-acetylmuramoyl-(N-acetylglucosamine)-L-alanyl-D-glutamyl-meso-2,6-diaminopimeloyl-D-alanyl-D-alanine + UDP (R05032, EC 2.4.1.227). Catalysed by UDP-N-acetylglucosamine--N-acetylmuramyl-(pentapeptide) pyrophosphoryl-undecaprenol N-acetylglucosamine transferase: murG.
  UDP-N-acetyl-3-(1-carboxyvinyl)-D-glucosamine => UDP-N-acetylmuramate. UDP-N-acetylmuramate + NADP+ <=> UDP-N-acetyl-3-(1-carboxyvinyl)-D-glucosamine + NADPH + H+ (R03192, EC 1.3.1.98). Catalysed by UDP-N-acetylmuramate dehydrogenase: murB.
  D-Alanine <=> D-Alanyl-D-alanine. ATP + 2 D-Alanine <=> ADP + Orthophosphate + D-Alanyl-D-alanine (R01150, EC 6.3.2.4). Catalysed by D-alanine-D-alanine ligase: ddl (RLO149_c025670).
  trans,trans-Farnesyl diphosphate => di-trans,poly-cis-Undecaprenyl diphosphate. trans,trans-Farnesyl diphosphate + 8 Isopentenyl diphosphate <=> di-trans,poly-cis-Undecaprenyl diphosphate + 8 Diphosphate (R06447, EC 2.5.1.31). Catalysed by undecaprenyl diphosphate synthase: uppS (RLO149_c019690).
  di-trans,poly-cis-Undecaprenyl diphosphate => di-trans,poly-cis-Undecaprenyl phosphate. di-trans,poly-cis-Undecaprenyl diphosphate + H2O <=> di-trans,poly-cis-Undecaprenyl phosphate + Orthophosphate (R05627, EC 3.6.1.27). Catalysed by undecaprenyl-diphosphatase: uppP (RLO149_c039530).

Other genes on the map:
  mtgA (RLO149_c039480): monofunctional biosynthetic peptidoglycan transglycosylase MtgA [K03814; EC 2.4.99.28]
  mrcA (RLO149_c016200): penicillin-binding protein 1A [K05366; EC 2.4.99.28, 3.4.16.4]
  mrdA (RLO149_c035740): penicillin-binding protein 2 [K05515; EC 3.4.16.4]
  ftsI (RLO149_c025780): putative peptidoglycan synthetase FtsI [K03587; EC 3.4.16.4]
  dacC1 (RLO149_c026620): D-alanyl-D-alanine carboxypeptidase DacC [K07258; EC 3.4.16.4]
  RLO149_c035390: putative D-Ala-D-Ala carboxypeptidase 3 (S13) family protein [K07259; EC 3.4.16.4, 3.4.21.-]
